MapMan bin: Cell wall organisation > hemicellulose > heteromannan > biosynthesis > mannan biosynthesis accessory protein
Species: Fragaria vesca
Database: MapMan bin assignment (PLAZA 5.0)
Identifier: 21.2.3.1.2
Parent bin: Cell wall organisation > hemicellulose > heteromannan > biosynthesis

Genes assigned to this bin (1):
- FvH4_6g37210
